MapMan bin: Photosynthesis > calvin cycle > ribulose-1,5-bisphosphat carboxylase/oxygenase (RuBisCo) activity > RuBisCo regulation
Species: Salvia bowleyana
Database: MapMan bin assignment (PLAZA 5.0)
Identifier: 1.2.1.3
Parent bin: Photosynthesis > calvin cycle > ribulose-1,5-bisphosphat carboxylase/oxygenase (RuBisCo) activity
Child terms with annotated genes: Photosynthesis > calvin cycle > ribulose-1,5-bisphosphat carboxylase/oxygenase (RuBisCo) activity > RuBisCo regulation > ATP-dependent activase (RCA) (4); Photosynthesis > calvin cycle > ribulose-1,5-bisphosphat carboxylase/oxygenase (RuBisCo) activity > RuBisCo regulation > xylulose-1,5-bisphosphate phosphatase (CbbY) (1); Photosynthesis > calvin cycle > ribulose-1,5-bisphosphat carboxylase/oxygenase (RuBisCo) activity > RuBisCo regulation > carboxy-D-arabinitol-1-phosphatase (CA1PP) (1)

Photosynthesis > calvin cycle > ribulose-1,5-bisphosphat carboxylase/oxygenase (RuBisCo) activity > RuBisCo regulation > ATP-dependent activase (RCA) (4):
SalBow5G0962, SalBow5G1262, SalBow6G0690, SalBow6G2267

Photosynthesis > calvin cycle > ribulose-1,5-bisphosphat carboxylase/oxygenase (RuBisCo) activity > RuBisCo regulation > xylulose-1,5-bisphosphate phosphatase (CbbY) (1):
SalBow5G1929

Photosynthesis > calvin cycle > ribulose-1,5-bisphosphat carboxylase/oxygenase (RuBisCo) activity > RuBisCo regulation > carboxy-D-arabinitol-1-phosphatase (CA1PP) (1):
- SalBow6G4264
